Glycogen biosynthesis in Buphagus erythrorhynchus

Class: Glycan biosynthesis. Proteins placed by automatic annotation (unreviewed entries).

Member: glycogen(starch) synthase (EC 2.4.1.11). Genes: Gys2 (BUPERY_R02417, A0A7L3H6M9)
  [(1->4)-alpha-D-glucosyl](n) + UDP-alpha-D-glucose = [(1->4)-alpha-D-glucosyl](n+1) + UDP + H(+) [RHEA:18549]
Member: UTP--glucose-1-phosphate uridylyltransferase (EC 2.7.7.9). Genes: Ugp2 (BUPERY_R07740, A0A7L3HHK8)
  alpha-D-glucose 1-phosphate + UTP + H(+) = UDP-alpha-D-glucose + diphosphate [RHEA:19889]
